Target: GPANK1
Organism: Homo sapiens
Evidence: text mining, prediction, high-throughput screens or automatic expansion of pathway diagrams; not curated as such by hand
Identifier: O95872
Protein name: G patch domain and ankyrin repeat-containing protein 1

Text-mined or predicted regulation:
1. Transcription factors without a cited paper, each regulates transcription of GPANK1: BCL3, BCLAF1, ETS1, FOSL1, GTF2B, HNF4G, SIN3A, TAF1 [ENCODE-proximal]; CEBPA, CTCF, EGR1, FOS, FOXP1, HNF4A, STAT1, ZNF263 [PAZAR, DoRothEA confidence D]; SIX5, TGIF2, ZBTB11, ZNF197, ZNF639 [ReMap, DoRothEA confidence D]; SPI1 [ENCODE-proximal, PAZAR, DoRothEA confidence D]